Tricarboxylic acid cycle in Chelonoidis abingdonii

Class: Carbohydrate metabolism. Proteins placed by automatic annotation (unreviewed entries).

Sub-pathway: isocitrate from oxaloacetate
Step 1 of 2: citrate synthase (unknown stereospecificity) (EC 2.3.3.16); citrate (Si)-synthase (EC 2.3.3.1). Genes: CS (A0A8C0GQN5)
  oxaloacetate + acetyl-CoA + H2O = citrate + CoA + H(+) [RHEA:16845]
Step 2 of 2: aconitate hydratase (EC 4.2.1.3). Genes: ACO2 (A0A8C0JEU2)
  citrate = D-threo-isocitrate [RHEA:10336]

Sub-pathway: succinate from succinyl-CoA (ligase route)
Step 1 of 1: succinate--CoA ligase (ADP-forming) (EC 6.2.1.5). Genes: SUCLA2 (A0A8C0J6F2)
  succinate + ATP + CoA = succinyl-CoA + ADP + phosphate [RHEA:17661]
Step 1 of 1: succinate--CoA ligase (ADP-forming) (EC 6.2.1.5); succinate--CoA ligase (GDP-forming) (EC 6.2.1.4). Genes: SUCLG1 (A0A8C0HBS8)
  succinate + ATP + CoA = succinyl-CoA + ADP + phosphate [RHEA:17661]
  GTP + succinate + CoA = succinyl-CoA + GDP + phosphate [RHEA:22120]
Step 1 of 1: succinate--CoA ligase (GDP-forming) (EC 6.2.1.4). Genes: SUCLG2 (A0A8C0J6P8)
  GTP + succinate + CoA = succinyl-CoA + GDP + phosphate [RHEA:22120]

Sub-pathway: fumarate from succinate (eukaryal route)
Step 1 of 1: succinate dehydrogenase (EC 1.3.5.1). Genes: SDHA (A0A8C0IN49)
  a quinone + succinate = fumarate + a quinol [RHEA:40523]
  (R)-malate + a quinone = enol-oxaloacetate + a quinol [RHEA:79827]
  (S)-malate + a quinone = enol-oxaloacetate + a quinol [RHEA:79831]
  a ubiquinone + succinate = a ubiquinol + fumarate [RHEA:13713]
Step 1 of 1: succinate dehydrogenase (EC 1.3.5.1). Genes: SDHB (A0A8C0H9F6)
  a quinone + succinate = fumarate + a quinol [RHEA:40523]
  (S)-malate + a quinone = enol-oxaloacetate + a quinol [RHEA:79831]
  (R)-malate + a quinone = enol-oxaloacetate + a quinol [RHEA:79827]

Sub-pathway: (S)-malate from fumarate
Step 1 of 1: fumarate hydratase (EC 4.2.1.2). Genes: FH (A0A8C0GK36)
  (S)-malate = fumarate + H2O [RHEA:12460]
